Organism: Phaeodactylum tricornutum CCAP 1055/1. Proteins placed by automatic annotation (unreviewed entries).

Sub-pathway: (S)-tetrahydrodipicolinate from L-aspartate
Step 1 of 4: aspartate kinase (EC 2.7.2.4). Genes: PHATRDRAFT_47956 (B7G5H9)
  L-aspartate + ATP = 4-phospho-L-aspartate + ADP [RHEA:23776]
Step 2 of 4: aspartate-semialdehyde dehydrogenase (EC 1.2.1.11). Genes: PHATRDRAFT_10757 (B7FUX7)
  L-aspartate 4-semialdehyde + phosphate + NADP(+) = 4-phospho-L-aspartate + NADPH + H(+) [RHEA:24284]
Step 3 of 4: 4-hydroxy-tetrahydrodipicolinate synthase (EC 4.3.3.7). Genes: PHATRDRAFT_11151 (B7FVC5)
  L-aspartate 4-semialdehyde + pyruvate = (2S,4S)-4-hydroxy-2,3,4,5-tetrahydrodipicolinate + H2O + H(+) [RHEA:34171]

Sub-pathway: DL-2,6-diaminopimelate from LL-2,6-diaminopimelate
Step 1 of 1: diaminopimelate epimerase (EC 5.1.1.7). Genes: PHATRDRAFT_34582 (B7FV89)
  (2S,6S)-2,6-diaminopimelate = meso-2,6-diaminopimelate [RHEA:15393]

Pathway: L-lysine biosynthesis via DAP pathway (amino-acid biosynthesis) in Phaeodactylum tricornutum CCAP 1055/1.
